pterostilbene biosynthesis

Organism: Oryza punctata
Source: OpunctataCyc enzyme list, placed on PMN pathways by enzyme name (computationally predicted pathway/genome database)

Steps:
1. S-adenosyl-L-methionine + trans-resveratrol => 3-methoxy-4',5-dihydroxy-trans-stilbene + S-adenosyl-L-homocysteine + H+ (RXN-11895)
   enzyme: resveratrol O-methyltransferase, encoded by OPUNC01G30250, OPUNC01G35230, OPUNC10G00050, OPUNC10G02820, OPUNC12G09610, OPUNC05G20310, OPUNC05G20320, OPUNC05G24050, OPUNC07G12040, OPUNC07G12080
2. S-adenosyl-L-methionine + 3-methoxy-4',5-dihydroxy-trans-stilbene => pterostilbene + S-adenosyl-L-homocysteine + H+ (RXN-11896)
   enzyme: 3-methoxy-4',5-dihydroxy-trans-stilbene methyltransferase, encoded by OPUNC01G30250, OPUNC01G35230, OPUNC10G00050, OPUNC10G02820, OPUNC12G09610, OPUNC05G20310, OPUNC05G20320, OPUNC05G24050, OPUNC07G12040, OPUNC07G12080

Genes (10): OPUNC01G30250, OPUNC01G35230, OPUNC10G00050, OPUNC10G02820, OPUNC12G09610, OPUNC05G20310, OPUNC05G20320, OPUNC05G24050, OPUNC07G12040, OPUNC07G12080

Identifier: PWY-6665
Pathway class: Stilbene Biosynthesis
Linked pathways: trans-resveratrol -> resveratrol biosynthesis
Expected taxonomic range: Viridiplantae
Expected taxonomic range: Viridiplantae
References: PMID 18799660, 21116625, 21056131, 20807001

Summary (from the reference record of this pathway):
The compound pterostilbene is a stilbene produced by a number of plants as a defense response compound. Its localization varies in different plant species, it is commonly found in leaves and fruits such as Vitis vinifera and blueberries, in the heartwood of sandalwood trees, and in barks of Guibourtia tessmanii [PMID 12150803]. pterostilbene has been subjected to a number of pharmacological studies because of their known medicinal properties in folk medicine. Its chemical structure is very similar to resveratrol, but because of its double methylated nature it carries higher bioavailability [PMID 21116625], and thus has a higher transport rate into cells. Based on animal studies, pterostilbene has been shown to be effective as an antineoplastic [PMID 21056131] antiinflammatory as well as anti-oxidant agent and all these properties are reviewed in this monograph [PMID 20807001]. In this pathway, the methyltransferase enzymes responsible for the formation of pterostilbene from the precursor resveratrol via resveratrol monomethyl ether has been cloned [PMID 18799660].
